L-lysine biosynthesis via DAP pathway in Methylorubrum rhodinum

Class: Amino-acid biosynthesis. Proteins placed by automatic annotation (unreviewed entries).

Sub-pathway: (S)-tetrahydrodipicolinate from L-aspartate
Step 1 of 4: aspartate kinase (EC 2.7.2.4). Genes: HNR00_000861 (A0A840ZG64)
  L-aspartate + ATP = 4-phospho-L-aspartate + ADP [RHEA:23776]
Step 2 of 4: aspartate-semialdehyde dehydrogenase (EC 1.2.1.11). Genes: asd (HNR00_003702, A0A840ZP79)
  L-aspartate 4-semialdehyde + phosphate + NADP(+) = 4-phospho-L-aspartate + NADPH + H(+) [RHEA:24284]
Step 3 of 4: 4-hydroxy-tetrahydrodipicolinate synthase (EC 4.3.3.7). Genes: dapA (HNR00_002399, A0A840ZKS0)
  L-aspartate 4-semialdehyde + pyruvate = (2S,4S)-4-hydroxy-2,3,4,5-tetrahydrodipicolinate + H2O + H(+) [RHEA:34171]
Step 4 of 4: 4-hydroxy-tetrahydrodipicolinate reductase (EC 1.17.1.8). Genes: dapB (HNR00_001055, A0A840ZHA0)
  (S)-2,3,4,5-tetrahydrodipicolinate + NAD(+) + H2O = (2S,4S)-4-hydroxy-2,3,4,5-tetrahydrodipicolinate + NADH + H(+) [RHEA:35323]
  (S)-2,3,4,5-tetrahydrodipicolinate + NADP(+) + H2O = (2S,4S)-4-hydroxy-2,3,4,5-tetrahydrodipicolinate + NADPH + H(+) [RHEA:35331]

Sub-pathway: LL-2,6-diaminopimelate from (S)-tetrahydrodipicolinate (succinylase route)
Step 1 of 3: 2,3,4,5-tetrahydropyridine-2,6-dicarboxylate N-succinyltransferase (EC 2.3.1.117). Genes: dapD (HNR00_000550, A0A840ZF61)
  (S)-2,3,4,5-tetrahydrodipicolinate + succinyl-CoA + H2O = (S)-2-succinylamino-6-oxoheptanedioate + CoA [RHEA:17325]
Step 3 of 3: succinyl-diaminopimelate desuccinylase (EC 3.5.1.18). Genes: dapE (HNR00_001443, A0A840ZIR5)
  N-succinyl-(2S,6S)-2,6-diaminopimelate + H2O = (2S,6S)-2,6-diaminopimelate + succinate [RHEA:22608]

Sub-pathway: DL-2,6-diaminopimelate from LL-2,6-diaminopimelate
Step 1 of 1: diaminopimelate epimerase (EC 5.1.1.7). Genes: dapF (HNR00_002408, A0A840ZKL7)
  (2S,6S)-2,6-diaminopimelate = meso-2,6-diaminopimelate [RHEA:15393]

Sub-pathway: L-lysine from DL-2,6-diaminopimelate
Step 1 of 1: diaminopimelate decarboxylase (EC 4.1.1.20). Genes: lysA (HNR00_000580, A0A840ZF89)
  meso-2,6-diaminopimelate + H(+) = L-lysine + CO2 [RHEA:15101]
